Organism: Crassostrea virginica. Proteins placed by automatic annotation (unreviewed entries).

Member: carnitine O-palmitoyltransferase (EC 2.3.1.21). Genes: LOC111103956 (A0A8B8AQJ1), LOC111107779 (A0A8B8B605)
  (R)-carnitine + hexadecanoyl-CoA = O-hexadecanoyl-(R)-carnitine + CoA [RHEA:12661]
Member: enoyl-CoA hydratase (EC 4.2.1.17); long-chain-3-hydroxyacyl-CoA dehydrogenase (EC 1.1.1.211). Genes: LOC111120233 (A0A8B8CLE0)
  a (3S)-3-hydroxyacyl-CoA = a (2E)-enoyl-CoA + H2O [RHEA:16105]
  a 4-saturated-(3S)-3-hydroxyacyl-CoA = a (3E)-enoyl-CoA + H2O [RHEA:20724]
  (3S)-hydroxyhexadecanoyl-CoA + NAD(+) = 3-oxohexadecanoyl-CoA + NADH + H(+) [RHEA:31159]
  (3S)-hydroxydecanoyl-CoA + NAD(+) = 3-oxodecanoyl-CoA + NADH + H(+) [RHEA:31187]
  (3S)-hydroxyhexadecanoyl-CoA = (2E)-hexadecenoyl-CoA + H2O [RHEA:31163]
  (3S)-hydroxyoctanoyl-CoA + NAD(+) = 3-oxooctanoyl-CoA + NADH + H(+) [RHEA:31195]
  (3S)-3-hydroxydodecanoyl-CoA + NAD(+) = 3-oxododecanoyl-CoA + NADH + H(+) [RHEA:31179]
  (3S)-hydroxytetradecanoyl-CoA + NAD(+) = 3-oxotetradecanoyl-CoA + NADH + H(+) [RHEA:31167]
  (3S)-hydroxyoctanoyl-CoA = (2E)-octenoyl-CoA + H2O [RHEA:31199]
  (3S)-3-hydroxydodecanoyl-CoA = (2E)-dodecenoyl-CoA + H2O [RHEA:31075]
  a long-chain (3S)-3-hydroxy fatty acyl-CoA + NAD(+) = a long-chain 3-oxo-fatty acyl-CoA + NADH + H(+) [RHEA:52656]
  1'-[1,2-di-(9Z,12Z-octadecadienoyl)-sn-glycero-3-phospho]-3'-[1-(9Z,12Z-octadecadienoyl)-sn-glycero-3-phospho]-glycerol + (9Z,12Z)-octadecadienoyl-CoA = 1',3'-bis-[1,2-di-(9Z,12Z-octadecadienoyl)-sn-glycero-3-phospho]-glycerol + CoA [RHEA:43672]
  1'-[1,2-di-(9Z,12Z-octadecadienoyl)-sn-glycero-3-phospho]-3'-[1-(9Z,12Z-octadecadienoyl)-sn-glycero-3-phospho]-glycerol + (9Z)-octadecenoyl-CoA = 1'-[1,2-di-(9Z,12Z-octadecadienoyl)-sn-glycero-3-phospho]-3'-[1-(9Z,12Z-octadecadienoyl)-2-(9Z-octadecenoyl)-sn-glycero-3-phospho]-glycerol + CoA [RHEA:43676]
  1'-[1,2-di-(9Z,12Z-octadecadienoyl)-sn-glycero-3-phospho]-3'-[1-(9Z,12Z-octadecadienoyl)-sn-glycero-3-phospho]-glycerol + hexadecanoyl-CoA = 1'-[1,2-di-(9Z,12Z-octadecadienoyl)-sn-glycero-3-phospho]-3'-[1-(9Z,12Z-octadecadienoyl)-2-hexadecanoyl-sn-glycero-3-phospho]-glycerol + CoA [RHEA:43680]
Member: 3-hydroxyacyl-CoA dehydrogenase (EC 1.1.1.35); enoyl-CoA hydratase (EC 4.2.1.17); Delta(3)-Delta(2)-enoyl-CoA isomerase (EC 5.3.3.8). Genes: LOC111115883 (A0A8B8C4H6)
  a (3S)-3-hydroxyacyl-CoA + NAD(+) = a 3-oxoacyl-CoA + NADH + H(+) [RHEA:22432]
  a 4-saturated-(3S)-3-hydroxyacyl-CoA = a (3E)-enoyl-CoA + H2O [RHEA:20724]
  a (3E)-enoyl-CoA = a 4-saturated (2E)-enoyl-CoA [RHEA:45228]
  a (3Z)-enoyl-CoA = a 4-saturated (2E)-enoyl-CoA [RHEA:45900]
  (3S)-hydroxyhexadecanoyl-CoA + NAD(+) = 3-oxohexadecanoyl-CoA + NADH + H(+) [RHEA:31159]
  (3S)-hydroxyhexanoyl-CoA = (2E)-hexenoyl-CoA + H2O [RHEA:30547]
  (3S)-hydroxydecanoyl-CoA = (2E)-decenoyl-CoA + H2O [RHEA:31191]
  (3S)-hydroxydecanoyl-CoA + NAD(+) = 3-oxodecanoyl-CoA + NADH + H(+) [RHEA:31187]
  (3E)-decenoyl-CoA = (2E)-decenoyl-CoA [RHEA:45752]
  (3E)-hexenoyl-CoA = (2E)-hexenoyl-CoA [RHEA:45736]
  (3S)-hydroxyhexadecanoyl-CoA = (2E)-hexadecenoyl-CoA + H2O [RHEA:31163]
  (3E,5Z)-tetradecadienoyl-CoA = (2E,5Z)-tetradecadienoyl-CoA [RHEA:47464]
  (3Z)-hexenoyl-CoA = (2E)-hexenoyl-CoA [RHEA:45748]
  (3E,5Z)-octadienoyl-CoA = (2E,5Z)-octadienoyl-CoA [RHEA:49932]
  (2S,3S)-3-hydroxy-2-methylbutanoyl-CoA = (2E)-2-methylbut-2-enoyl-CoA + H2O [RHEA:31119]
  (2E)-hexadecenedioyl-CoA + H2O = (3S)-hydroxyhexadecanedioyl-CoA [RHEA:40259]
  (3S)-hydroxyhexadecanedioyl-CoA + NAD(+) = 3-oxohexadecanedioyl-CoA + NADH + H(+) [RHEA:40267]
Member. Genes: LOC111107126 (A0A8B8B576), LOC111109503 (A0A8B8BDR9)
  4,8-dimethylnonanoyl-CoA + (R)-carnitine = O-4,8-dimethylnonanoyl-(R)-carnitine + CoA [RHEA:44860]
Member. Genes: LOC111131091 (A0A8B8E0U1)
  (3E,5Z)-octadienoyl-CoA = (2E,4E)-octadienoyl-CoA [RHEA:45244]
  (3E,5Z,8Z,11Z,14Z)-eicosapentaenoyl-CoA = (2E,4E,8Z,11Z,14Z)-eicosapentaenoyl-CoA [RHEA:45224]
Other members. Genes: LOC111129331 (A0A8B8DTW8)

Pathway: fatty acid beta-oxidation (lipid metabolism) in Crassostrea virginica.
